One subsystem of KBase model GCF_000264495.1, a genome-scale metabolic model of Thermogladius calderae 1633: 13 reactions and 2 genes.
The model file names no subsystems; reactions are grouped by the subsystem or pathway that their identifiers have in BiGG, VMH, KEGG or MetaCyc, so a group may be only a fragment of its pathway.

reaction | equation | compartment | EC | gene rule | PMID
L-Tyrosine:2-oxoglutarate aminotransferase | 2-Oxoglutarate + L-Tyrosine <=> L-Glutamate + p-hydroxyphenylpyruvate | cytosol | 2.6.1.1, 2.6.1.5, 2.6.1.57 | TCELL_RS05535 | -
(1R,6R)-6-hydroxy-2-succinylcyclohexa-2,4-diene-1-carboxylate hydrolyase (2-succinylbenzoate-forming) | SHCHC => H2O + Succinylbenzoate | cytosol | 4.2.1.113 | - | -
O-Succinylbenzoate:CoA ligase (AMP-forming) | ATP + CoA + Succinylbenzoate => PPi + AMP + H+ + Succinylbenzoyl-CoA | cytosol | 6.2.1.26 | - | -
O-Succinylbenzoyl-CoA 1,4-dihydroxy-2-naphthoate-lyase | Succinylbenzoyl-CoA => CoA + 1-4-Dihydroxy-2-naphthoate | cytosol | 4.1.3.36 | - | -
rxn03397_c0 | S-Adenosyl-L-methionine + 2-Octaprenyl-6-methoxy-1,4-benzoquinone => S-Adenosyl-homocysteine + H+ + 2-Octaprenyl-3-methyl-6-methoxy-1,4-benzoquinone | cytosol | 2.1.1.201 | - | -
2-Octaprenyl-3-methyl-6-methoxy-1,4-benzoquinone ,NADPH2:oxygen oxidoreductase | NADPH + O2 + H+ + 2-Octaprenyl-3-methyl-6-methoxy-1,4-benzoquinone => H2O + NADP + 2-Octaprenyl-3-methyl-5-hydroxy-6-methoxy-1,4-benzoquinone | cytosol | 1.14.13.- | - | -
3-demethylubiquinone-9 3-o-methyltransferase | S-Adenosyl-L-methionine + 2-Octaprenyl-3-methyl-5-hydroxy-6-methoxy-1,4-benzoquinone => S-Adenosyl-homocysteine + H+ + Ubiquinone-8 | cytosol | 2.1.1.64 | - | -
4-Hydroxyphenylpyruvate:oxygen oxidoreductase (hydroxylating,decarboxylating) | CO2 + Homogentisate => O2 + p-hydroxyphenylpyruvate | cytosol | 1.13.11.27 | - | -
Chorismate hydroxymutase | Chorismate => Isochorismate | cytosol | 5.4.4.2, 5.4.99.6 | - | -
all-trans-octaprenyl-diphosphate:4-hydroxybenzoate 3-octaprenyltransferase | 4-Hydroxybenzoate + Farnesylfarnesylgeraniol => PPi + H+ + 3-Octaprenyl-4-hydroxybenzoate | cytosol | 2.5.1.-, 2.5.1.39 | - | -
3-octaprenyl-4-hydroxybenzoate carboxy-lyase | H+ + 3-Octaprenyl-4-hydroxybenzoate => CO2 + 2-Octaprenylphenol | cytosol | 4.1.1.- | TCELL_RS00860 | -
rxn03394 | NADPH + O2 + H+ + 2-Octaprenylphenol => H2O + NADP + 2-Octaprenyl-6-hydroxyphenol | cytosol | 1.14.13.- | - | -
S-adenosyl-L-methionine:3-(all-trans-octaprenyl)benzene-1,2-diol 2-O-methyltransferase | S-Adenosyl-L-methionine + 2-Octaprenyl-6-hydroxyphenol => S-Adenosyl-homocysteine + H+ + 2-Octaprenyl-6-methoxyphenol | cytosol | 2.1.1.222 | - | -

Subsystem: Ubiquinone and other terpenoid-quinone biosynthesis